RNA processing > RNA 3'-end processing > mRNA polyadenylation > Cleavage Factor II (CF-IIm) complex > component Clp1
Saccharum spontaneum, MapMan bin assignment (PLAZA 5.0)

Identifier: 16.3.1.5.1
Parent bin: RNA processing > RNA 3'-end processing > mRNA polyadenylation > Cleavage Factor II (CF-IIm) complex

Genes assigned to this bin (6):
Sspon.04G0015080-1A, Sspon.04G0015080-1P, Sspon.04G0015080-2B, Sspon.04G0015080-2P, Sspon.04G0015080-3C, Sspon.04G0015080-4D
